L13a-mediated translational silencing of Ceruloplasmin expression

Organism: Danio rerio
Source: Reactome R-DRE-156827

Inferred computationally, by protein orthology, from the curated human pathway; names of forms and residue numbers follow that pathway's proteins.

Evidence (PubMed): 12588972, 11533233, 9257859, 14567916

Part of: Eukaryotic Translation Initiation

Steps (the source gives no order):

1. Dissociation of L13a from the 60s ribosomal subunit
Inputs: 60S ribosomal complex
Outputs: 60s ribosomal complex lacking L13a subunit + RPL13A
Location: cytosol
Where:
  60S ribosomal complex = complex of RPL18A, Ghost homologue of 28S rRNA, RPL22,RPL22L1, ubc(77-128), Ghost homologue of RPL37A, RPL31, RPL3, RPL36, RPLP1, RPL8, RPL11, RPL17, RPL27, Ghost homologue of RPL27A, rplp2b, RPL30, RPL24, RPL14, Ghost homologue of RPL41, RPL7, RPL32, RPL38, RPL12, RPL35A, RPL36A, RPL29, Ghost homologue of 5S rRNA, RPLP0, RPL18, RPL35, RPL26, RPL34, RPL39, RPL6, RPL10A, RPL15, RPL13A, rpl5b, RPL10, RPL23A, RPL4, Ghost homologue of RPL37, Ghost homologue of 5.8S rRNA, RPL19, RPL21, RPL28, Ghost homologue of RPL9, RPL7A, RPL13, RPL23
  RPL22,RPL22L1 = any of RPL22, rpl22l1
  60s ribosomal complex lacking L13a subunit = complex of RPL18A, Ghost homologue of 28S rRNA, RPL22,RPL22L1, ubc(77-128), Ghost homologue of RPL37A, RPL31, RPL3, RPL36, RPLP1, RPL8, RPL11, RPL17, RPL27, Ghost homologue of RPL27A, rplp2b, RPL30, RPL24, RPL14, Ghost homologue of RPL41, RPL7, RPL32, RPL38, RPL12, RPL35A, RPL36A, RPL29, Ghost homologue of 5S rRNA, RPLP0, RPL18, RPL35, RPL26, RPL34, RPL39, RPL6, RPL10A, RPL15, rpl5b, RPL10, RPL23A, RPL4, Ghost homologue of RPL37, Ghost homologue of 5.8S rRNA, RPL19, RPL21, RPL28, Ghost homologue of RPL9, RPL7A, RPL13, RPL23
Evidence (PubMed): 14567916

2. Association of phospho-L13a with GAIT element of Ceruloplasmin mRNA
Inputs: phospho-rpl13a + 43S: Ceruloplasmin mRNA:eIF4F:eIF4B:eIF4H:PABP
Outputs: phospho-L13a associated wth the 3' UTR GAIT element of ceruloplasmin mRNA within the translation initiation complex
Location: cytosol
Where:
  phospho-rpl13a: with phosphorylated residue
  43S: Ceruloplasmin mRNA:eIF4F:eIF4B:eIF4H:PABP = complex of eIF4F, Ghost homologue of Ceruloplasmin mRNA, EIF4H, 43S complex, eif4ba, pabpc1a
  eIF4F = complex of eIF4A subunits complex, Ghost homologue of EIF4G1, EIF4E (eif4ea)
  eIF4A subunits complex = complex of eif4a1b, EIF4A2
  43S complex = complex of eif1axb, 40S ribosomal complex, eIF3 subunits complex, ternary complex
  40S ribosomal complex = complex of RPS15A, RPS19, RPS5, RPS23, RPS9, RPS15, RPS20, RPS27,RPS27L, RPS29, Homologues of RPS26, RPS7, RPS2(1-293), RPS25, RPS6, Ghost homologue of FAU, RPS3A, RPS10, RPS16, RPS21, Ghost homologue of RPS24, RPS11, RPS12, RPS3, RPSA, RPS14, RPS27A(77-156), RPS13, Ghost homologue of 18S rRNA, RPS4X, rps8b, RPS17 (zgc:114188), RPS28, RPS18
  RPS27,RPS27L = any of rps27.2, RPS27L
  Homologues of RPS26 = any of RPS26, rps26l
  eIF3 subunits complex = complex of eif3ja, Ghost homologue of EIF3F, EIF3A, EIF3K, eif3hb, EIF3D, EIF3M, EIF3G, EIF3I, eif3ea, eif3ba, EIF3C, EIF3L
  ternary complex = complex of Met-tRNAi, eIF2:GTP
  eIF2:GTP = complex of GTP, EIF2S1:EIF2S2:EIF2S3
  EIF2S1:EIF2S2:EIF2S3 = complex of eif2s1b, EIF2S3, EIF2S2
  phospho-L13a associated wth the 3' UTR GAIT element of ceruloplasmin mRNA within the translation initiation complex = complex of phospho-rpl13a, 43S: Ceruloplasmin mRNA:eIF4F:eIF4B:eIF4H:PABP
Evidence (PubMed): 12588972, 14567916
Follows, from another pathway: Formation of translation initiation complexes yielding circularized Ceruloplasmin mRNA in a 'closed-loop' conformation (in Translation initiation complex formation)

Participating genes (97): F1QFV6, eif1axb, eif2s1b, eif2s2, eif2s3, eif3a, eif3ba, eif3c, eif3d, eif3ea, eif3g, eif3hb, eif3i, eif3ja, eif3k, eif3l, eif3m, eif4a1b, eif4a2, eif4ba, eif4ea, eif4h, pabpc1a, rpl10, rpl10a, rpl11, rpl12, rpl13, rpl13a, rpl14, rpl15, rpl17, rpl18, rpl18a, rpl19, rpl21, rpl22, rpl22l1, rpl23, rpl23a, rpl24, rpl26, rpl27, rpl29, rpl3, rpl30, rpl31, rpl32, rpl34, rpl35, rpl35a, rpl36, rpl36a, rpl38, rpl39, rpl4, rpl5b, rpl6, rpl7, rpl7a, rpl8, rplp0, rplp1, rplp2b, rps10, rps11, rps12, rps13, rps14, rps15, rps15a, rps16, rps18, rps19, rps2, rps20, rps21, rps23, rps25, rps26, rps26l, rps27.2, rps27a, rps27l, rps28, rps29, rps3, rps3a, rps4x, rps5, rps6, rps7, rps8b, rps9, rpsa, ubc, zgc:114188